# External stimuli response > light > red/far red light > phytochrome-mediated agravitropism

Organism: Erigeron canadensis
Source: MapMan bin assignment (PLAZA 5.0)

External stimuli response > light > red/far red light > phytochrome-mediated agravitropism > regulator (GIL1) (2):
- ECA236G0717
- ECA248G3773

Identifier: 26.1.1.8
Parent bin: External stimuli response > light > red/far red light
Child terms with annotated genes: External stimuli response > light > red/far red light > phytochrome-mediated agravitropism > regulator (GIL1) (2)
